ARHGAP28: predicted functional interactions
Reactome functional interaction network. Organism: Homo sapiens.

- ARHGAP28 has a predicted functional interaction (classifier score) with ARHGAP30 (0.89).